MapMan bin: Vesicle trafficking > post-Golgi trafficking > vesicle tethering > TRAPP-II complex-specific components > component TRS120/VAN4
Species: Amborella trichopoda
Database: MapMan bin assignment (PLAZA 5.0)
Identifier: 22.3.4.6.1
Parent bin: Vesicle trafficking > post-Golgi trafficking > vesicle tethering > TRAPP-II complex-specific components

Genes assigned to this bin (1):
- ATR0629G049
